Cytoskeleton organisation > microfilament network > actin polymerisation > SCAR/WAVE ARP2/3-activating complex > component SCAR
Quercus lobata, MapMan bin assignment (PLAZA 5.0)

Identifier: 20.2.2.2.4
Parent bin: Cytoskeleton organisation > microfilament network > actin polymerisation > SCAR/WAVE ARP2/3-activating complex

Genes assigned to this bin (2):
- SCAR2 (SCAR homolog 2)
- WAVE2 (SCAR family protein)
